Pathway: Cytoskeleton in muscle cells - Syngnathoides biaculeatus (alligator pipefish)
KEGG pathway sbia04820
Organism: Syngnathoides biaculeatus (alligator pipefish) (Eukaryotes > Animals > Fishes > other Teleostei)
Projected from a reference pathway through KEGG orthologs, so not all of it need apply to this organism.
Class: Cellular Processes > Cell motility

[Genes]
ampd1 (133490477): AMP deaminase [K01490; EC 3.5.4.6]
ampd3a (133497671): AMP deaminase [K01490; EC 3.5.4.6]
ampd3b (133502165): AMP deaminase [K01490; EC 3.5.4.6]
133508126: AMP deaminase [K01490; EC 3.5.4.6]
ampd2b (133513710): AMP deaminase [K01490; EC 3.5.4.6]
atp1a3b (133500680): sodium/potassium-transporting ATPase subunit alpha-3b isoform X1 [K01539; EC 7.2.2.13]
133502379: sodium/potassium-transporting ATPase subunit alpha-3 isoform X1 [K01539; EC 7.2.2.13]
133506349: sodium/potassium-transporting ATPase subunit alpha-1 isoform X1 [K01539; EC 7.2.2.13]
133506360: sodium/potassium-transporting ATPase subunit alpha-1 [K01539; EC 7.2.2.13]
133511280: sodium/potassium-transporting ATPase subunit alpha-2-like isoform X1 [K01539; EC 7.2.2.13]
atp1b2b (133491799): sodium/potassium-transporting ATPase subunit beta [K01540]
atp1b2a (133494894): sodium/potassium-transporting ATPase subunit beta [K01540]
atp1b1a (133504040): sodium/potassium-transporting ATPase subunit beta [K01540]
atp1b4 (133509021): sodium/potassium-transporting ATPase subunit beta [K01540]
atp1b1b (133509434): sodium/potassium-transporting ATPase subunit beta [K01540]
atp1b3a (133511414): sodium/potassium-transporting ATPase subunit beta [K01540]
eno1a (133491025): enolase 1a, (alpha) [K01689; EC 4.2.1.11]
eno3 (133494446): beta-enolase [K01689; EC 4.2.1.11]
133500719: gamma-enolase [K01689; EC 4.2.1.11]
133500804: gamma-enolase isoform X1 [K01689; EC 4.2.1.11]
eno1b (133507814): enolase 1b, (alpha) [K01689; EC 4.2.1.11]
fmn2b (133495485): formin-2 isoform X1 [K02184]
fmn2a (133509401): formin-2 isoform X1 [K02184]
133496722: disheveled-associated activator of morphogenesis 1-like isoform X1 [K04512]
daam2 (133512876): disheveled-associated activator of morphogenesis 2 [K04512]
thbs4b (133490909): thrombospondin-4-B isoform X1 [K04659]
133496011: thrombospondin-2-like [K04659]
thbs4a (133499645): thrombospondin-4a isoform X1 [K04659]
133503797: LOW QUALITY PROTEIN: thrombospondin-4-like [K04659]
thbs2a (133509591): thrombospondin-2 isoform X1 [K04659]
thbs3a (133513162): thrombospondin-3a isoform X1 [K04659]
dcn (133493682): decorin [K04660]
lama1 (133492764): laminin, alpha 1/2 [K05637]
lama2 (133496512): laminin, alpha 1/2 [K05637]
133498915: actin-3-like isoform X1 [K05692]
133500725: actin, cytoplasmic 2-like [K05692]
133506221: actin, cytoplasmic 2 [K05692]
actb2 (133514910): actin, cytoplasmic 2 [K05692]
133495156: vinculin [K05700]
133509479: vinculin-like isoform X1 [K05700]
fn1b (133497742): fibronectin 1b isoform X1 [K05717]
fn1a (133511941): fibronectin 1a [K05717]
itgb1a (133492779): integrin beta-1a isoform X1 [K05719]
133511229: integrin beta 1 [K05719]
myl1 (133511963): myosin light chain 1, skeletal muscle isoform [K05738]
133509057: protein diaphanous homolog 1 [K05740]
diaph2 (133508337): protein diaphanous homolog 2 isoform X1 [K05741]
133498362: protein diaphanous homolog 3-like isoform X1 [K05745]
133511785: troponin C, slow skeletal and cardiac muscles-like [K05865]
tnnc1a (133512734): troponin C type 1a (slow) [K05865]
sptan1 (133491050): spectrin alpha chain, non-erythrocytic 1 isoform X1 [K06114]
sptbn4a (133491779): spectrin beta chain, non-erythrocytic 4 isoform X1 [K06115]
133504582: LOW QUALITY PROTEIN: spectrin beta chain, non-erythrocytic 4-like [K06115]
133505665: LOW QUALITY PROTEIN: spectrin beta chain, non-erythrocytic 1-like [K06115]
sptbn1 (133510217): spectrin beta chain, non-erythrocytic 1 isoform X1 [K06115]
col1a1b (133495094): collagen type I alpha [K06236]
col1a2 (133497385): collagen type I alpha [K06236]
col1a1a (133514372): collagen type I alpha [K06236]
col4a6 (133494956): collagen alpha-6(IV) chain isoform X1 [K06237]
col4a5 (133494957): collagen alpha-5(IV) chain [K06237]
col4a3 (133504361): collagen alpha-5(IV) chain [K06237]
col4a4 (133504834): collagen alpha-4(IV) chain isoform X1 [K06237]
133510395: collagen alpha-4(IV) chain-like isoform X1 [K06237]
133510396: collagen alpha-5(IV) chain-like [K06237]
col4a2 (133511840): collagen alpha-2(IV) chain [K06237]
col4a1 (133511841): collagen alpha-1(IV) chain isoform X1 [K06237]
col6a4a (133501288): collagen alpha-6(VI) chain isoform X1 [K06238]
col6a2 (133510975): collagen alpha-2(VI) chain isoform X1 [K06238]
col6a1 (133511103): collagen alpha-1(VI) chain [K06238]
col6a3 (133512092): collagen alpha-3(VI) chain isoform X1 [K06238]
133512133: LOW QUALITY PROTEIN: collagen alpha-2(VI) chain-like [K06238]
agrn (133490428): agrin [K06254]
hspg2 (133512532): basement membrane-specific heparan sulfate proteoglycan core protein isoform X1 [K06255]
dag1 (133507397): dystroglycan 1 [K06265]
tln2a (133498067): talin-2a [K06271]
tln2b (133502258): talin-2 isoform X1 [K06271]
tln1 (133515269): talin-1 [K06271]
zyx (133500701): zyxin [K06273]
itga1 (133490869): integrin alpha-1 isoform X1 [K06480]
itga2.2 (133499143): integrin alpha-2 [K06481]
itga3b (133495196): integrin alpha-3b [K06482]
133514297: integrin alpha-3-like isoform X1 [K06482]
itga4 (133511874): integrin alpha-4 isoform X1 [K06483]
133507577: integrin alpha-5-like isoform X1 [K06484]
itga5 (133511027): integrin alpha-5 isoform X1 [K06484]
133508542: integrin alpha-6-like [K06485]
133511523: integrin alpha-6-like isoform X1 [K06485]
itga6a (133512042): integrin alpha-6 isoform X1 [K06485]
itgav (133502706): integrin alpha-V isoform X1 [K06487]
133495648: integrin beta-3-like [K06493]
133515113: integrin beta-3-like isoform X1 [K06493]
itgb4 (133495297): integrin beta-4 [K06525]
itga7 (133507131): integrin alpha-7 isoform X1 [K06583]
itga8 (133501226): integrin alpha 8 [K06584]
itga9 (133509715): integrin alpha 9 [K06585]
itga10 (133500831): integrin alpha 10 [K06586]
itga11a (133498475): integrin alpha 11 [K06587]
133511734: integrin alpha 11 [K06587]
itgb5 (133511894): integrin beta-5 [K06588]
itgb6 (133497751): integrin beta-6 isoform X1 [K06589]
itgb8 (133495453): integrin beta-8 [K06591]
fbn1 (133497686): fibrillin 1 [K06825]
nid1a (133509753): nidogen (entactin) [K06826]
nid2a (133509822): nidogen (entactin) [K06826]
133503520: desmoglein 2 [K07597]
dsg2l (133510487): desmoglein 2 [K07597]
dsc2l (133510488): desmocollin 2 [K07601]
133511083: vimentin A2-like [K07606]
desma (133512014): desmin a [K07610]
lmnb2 (133503046): lamin-B2 [K07611]
133503047: lamin-B2-like isoform X1 [K07611]
bgnb (133496654): biglycan b [K08118]
col9a2 (133499366): collagen alpha-2(IX) chain [K08131]
col9a1c (133504105): collagen alpha-1(IX) chain [K08131]
col9a1a (133506759): collagen, type IX, alpha 1a [K08131]
col9a1b (133509747): collagen, type IX, alpha 1b [K08131]
col9a3 (133512894): collagen alpha-3(IX) chain [K08131]
capn3b (133497039): calpain-3 [K08573; EC 3.4.22.54]
capn3a (133513735): calpain-3 [K08573; EC 3.4.22.54]
133505555: ankyrin-2-like isoform X1 [K09255]
133495201: ankyrin-3-like [K09259]
133509923: ankyrin-3-like isoform X1 [K09259]
133499943: tropomyosin alpha-3 chain [K09290]
133513675: tropomyosin alpha-4 chain-like [K09290]
csrp2 (133493854): cysteine and glycine-rich protein [K09377]
csrp1a (133496859): cysteine and glycine-rich protein [K09377]
csrp3 (133498283): cysteine and glycine-rich protein [K09377]
csrp1b (133506906): cysteine and glycine-rich protein [K09377]
jupa (133505929): junction plakoglobin a [K10056]
133514307: junction plakoglobin-like isoform X1 [K10056]
myl2a (133507267): myosin regulatory light chain 2a isoform X1 [K10351]
133505664: myosin-10-like [K10352]
133506166: myosin-11-like isoform X1 [K10352]
133506726: myosin-9-like isoform X1 [K10352]
133513948: myosin-10 isoform X1 [K10352]
133513992: myosin-9-like isoform X1 [K10352]
133514208: myosin-11-like [K10352]
capza1b (133496537): F-actin-capping protein subunit alpha-1b isoform X1 [K10364]
133502408: F-actin-capping protein subunit alpha-2 [K10364]
capzb (133507259): F-actin-capping protein subunit beta [K10365]
dmd (133509593): dystrophin isoform X1 [K10366]
tmod2 (133497956): tropomodulin-2 [K10370]
tmod4 (133501524): tropomodulin-4 [K10370]
tmod1 (133506517): tropomodulin-1 isoform X1 [K10370]
133493591: troponin I, slow skeletal muscle-like [K10371]
tnni1a (133496849): troponin I, slow skeletal muscle [K10371]
133501941: troponin I, slow skeletal muscle-like isoform X1 [K10371]
133501942: troponin I, cardiac muscle-like [K10371]
133506905: troponin I, slow skeletal muscle-like [K10371]
133495606: troponin T, slow skeletal muscle-like isoform X1 [K10372]
tnnt1 (133514729): troponin T, slow skeletal muscle [K10372]
tpm2 (133490947): tropomyosin beta chain isoform X1 [K10373]
133498068: tropomyosin alpha-1 chain isoform X1 [K10373]
tpm1 (133502719): tropomyosin alpha-1 chain isoform X1 [K10373]
tpm4a (133503344): tropomyosin 4a isoform X1 [K10375]
133510605: tropomyosin alpha-1 chain-like isoform X1 [K10375]
133503555: LOW QUALITY PROTEIN: desmoplakin-A [K10381]
133511373: desmoplakin-B-like isoform X1 [K10381]
plecb (133501039): plectin isoform X1 [K10388]
pleca (133502237): plectin [K10388]
trim54 (133496301): tripartite motif-containing protein 54 [K10653]
trim63b (133512461): tripartite motif-containing protein 63 [K10655; EC 2.3.2.27]
133511765: troponin I, fast skeletal muscle-like [K12043]
133511766: troponin I, fast skeletal muscle-like [K12043]
133511767: troponin I, fast skeletal muscle-like [K12043]
tnnt2a (133496832): troponin T type 2a (cardiac) [K12045]
133501911: troponin T, cardiac muscle isoforms-like [K12045]
133507240: troponin T, cardiac muscle isoforms-like [K12045]
133497477: troponin T, fast skeletal muscle isoforms-like [K12046]
tnnt3a (133511762): troponin T type 3a (skeletal, fast) [K12046]
actc1a (133497032): actin, alpha cardiac muscle 1a [K12314]
133498005: actin, alpha skeletal muscle A [K12314]
133513669: actin, alpha cardiac muscle [K12314]
133513802: actin, alpha cardiac muscle 1 [K12314]
mybpc1 (133493555): myosin-binding protein C, slow-type [K12557]
133495613: myosin-binding protein C, fast-type-like [K12558]
mybpc2a (133514613): myosin binding protein Ca [K12558]
sgcd (133491794): delta-sarcoglycan [K12563]
sgcg (133505192): gamma-sarcoglycan [K12564]
sgca (133495097): alpha-sarcoglycan [K12565]
sgcb (133502986): beta-sarcoglycan [K12566]
ttn.1 (133501955): LOW QUALITY PROTEIN: titin [K12567; EC 2.7.11.1]
ttn.2 (133511862): titin [K12567; EC 2.7.11.1]
mybpc3 (133498530): myosin-binding protein C, cardiac-type [K12568]
emd (133512267): emerin [K12569]
133513701: emerin [K12569]
133492510: lamin-A-like isoform X1 [K12641]
133500300: LOW QUALITY PROTEIN: lamin-A-like [K12641]
pkp2 (133493533): plakophilin 2 [K12642]
myl13 (133510533): myosin, light chain 13 [K12749]
133490763: myosin light chain 4-like [K12750]
myl7 (133498870): myosin regulatory light chain 2, atrial isoform [K12754]
myl9b (133507013): myosin regulatory light polypeptide 9b [K12755]
mylpfa (133514233): myosin regulatory light chain 2, skeletal muscle [K12758]
elna (133504366): elastin [K14211]
133491965: four and a half LIM domains protein 1 [K14365]
fhl1a (133509070): four and a half LIM domains protein 1 [K14365]
fhl2a (133512665): four and a half LIM domains protein 2 [K14380]
sdc2 (133498567): syndecan-2 [K16336]
133501305: syndecan-2-like [K16336]
sdc3 (133502129): syndecan-3 [K16337]
sdc4 (133508066): syndecan-4 [K16338]
thbs1b (133496411): thrombospondin-1 [K16857]
133513050: thrombospondin-1-like isoform X1 [K16857]
133493487: fibulin-1-like isoform X1 [K17307]
fbln1 (133502245): fibulin-1 [K17307]
fbln2 (133512660): fibulin-2 [K17307]
obscna (133503518): obscurin [K17531; EC 2.7.11.1]
obscnb (133510847): obscurin isoform X1 [K17531; EC 2.7.11.1]
133497042: myosin-6-like [K17751]
133511153: myosin-7-like [K17751]
133511154: myosin-7 [K17751]
neb (133512537): nebulin [K18267]
syne1a (133496412): nesprin-1 [K19326]
syne1b (133513680): nesprin-1 [K19326]
133496089: SUN domain-containing protein 1/2 [K19347]
sun2 (133506107): SUN domain-containing protein 1/2 [K19347]
sun1b (133515050): SUN domain-containing protein 1/2 [K19347]
lbr (133496382): Delta14-sterol reductase (lamin-B receptor) [K19532; EC 1.3.1.70]
133510397: collagen alpha-1(XI) chain-like isoform X1 [K19721]
col5a2a (133512742): collagen, type V, alpha 2a isoform X1 [K19721]
pdlim5b (133490659): PDZ and LIM domain protein 5/6/7 [K19867]
ldb3b (133495629): PDZ and LIM domain protein 5/6/7 [K19867]
pdlim5a (133498793): PDZ and LIM domain protein 5/6/7 [K19867]
pdlim7 (133509040): PDZ and LIM domain protein 5/6/7 [K19867]
133509471: PDZ and LIM domain protein 5/6/7 [K19867]
myot (133508587): myotilin [K19875]
tcap (133514767): telethonin [K19879]
133494508: alpha-actinin-3 [K21073]
actn2b (133509622): alpha-actinin-2b isoform X1 [K21073]
133510219: ankyrin repeat domain-containing protein 1-like [K21433]
syne3 (133513453): nesprin-3 [K21761]
mypn (133510050): myopalladin isoform X1 [K22028]
lmod2b (133493605): leiomodin-2 [K22030]
lmod3 (133495293): leiomodin-3 isoform X1 [K22030]
lmod1b (133507616): leiomodin-1 isoform X1 [K22030]
sspn (133502151): sarcospan [K22194]
fbn3 (133503721): fibrillin 2/3 [K23342]
pdlim4 (133492152): PDZ and LIM domain protein 1/2/3/4 [K23353]
pdlim2 (133500000): PDZ and LIM domain protein 1/2/3/4 [K23353]
133506099: PDZ and LIM domain protein 1/2/3/4 [K23353]
pdlim1 (133509576): PDZ and LIM domain protein 1/2/3/4 [K23353]
sptbn2 (133491685): spectrin family protein isoform X1 [K23932]
fmnl2b (133494673): formin-like protein 2 isoform X1 [K23957]
fmnl3 (133505331): formin-like protein 3 isoform X1 [K23957]
fmnl2a (133512373): formin-like protein 2 isoform X1 [K23957]
fmnl1a (133514097): formin-like protein 1 isoform X1 [K23957]
133512947: inverted formin-2-like [K23958]
snta1 (133507594): alpha-syntrophin [K24063]
sntb1 (133500251): beta-syntrophin [K24064]
sntb2 (133502722): beta-syntrophin [K24064]
133495543: myosin-4-like [K24220]
133502272: myosin heavy chain, fast skeletal muscle-like isoform X1 [K24220]
133506999: myosin heavy chain, fast skeletal muscle-like [K24220]
133507730: myosin heavy chain, fast skeletal muscle-like [K24220]
133507731: myosin heavy chain, fast skeletal muscle-like isoform X1 [K24220]
myh7ba (133508073): myosin, heavy chain 7B, cardiac muscle, beta a [K24220]
133514119: myosin-2-like [K24220]
133514169: myosin heavy chain, fast skeletal muscle isoform X1 [K24220]
133514516: myosin-1-like isoform X1 [K24220]
133514518: myosin heavy chain, fast skeletal muscle-like [K24220]
133514649: myosin heavy chain, fast skeletal muscle-like [K24220]
fhl3a (133500287): four and a half LIM domains protein 3 [K24414]
133509504: four and a half LIM domains protein 3 [K24414]
nrap (133495529): nebulin-related-anchoring protein [K24421]
mybpha (133494487): myosin-binding protein H [K24494]
mybphb (133507498): myosin-binding protein H [K24494]
myom1b (133493061): myomesin [K24495]
myom2b (133497968): myomesin [K24495]
myom3 (133501271): myomesin [K24495]
myom2a (133506547): myomesin [K24495]
myom1a (133510517): myomesin [K24495]
133492688: nebulin-like isoform X1 [K25865]
133494440: myozenin-2-like isoform X1 [K26050]
myoz1b (133495741): myozenin-1b [K26050]
myoz2b (133506530): myozenin-2b [K26050]
133508447: myozenin-2-like [K26050]
myoz1a (133509983): myozenin-1a isoform X1 [K26050]
dtna (133510987): dystrobrevin alpha [K26998]
sgce (133497530): epsilon-sarcoglycan [K27061]
133506152: zeta-sarcoglycan [K27062]
133491174: xin actin-binding repeat-containing protein [K27381]
xirp2b (133512515): xin actin-binding repeat-containing protein [K27381]
ckma (133492095): creatine kinase M-type [K27382; EC 2.7.3.2]
ckmb (133504299): creatine kinase M-type [K27382; EC 2.7.3.2]
flncb (133493580): filamin-C isoform X1 [K27393]
133502230: filamin-C-like isoform X1 [K27393]
133506951: transmembrane protein 43 [K27488]
